# Glycosylphosphatidylinositol (GPI)-anchor biosynthesis - Bufo bufo (common toad)
KEGG pathway bbuf00563
Organism: Bufo bufo (common toad) (Eukaryotes > Animals > Amphibians > Anura)
Derived from the reference map by orthology, which does not show that the pathway is active here.
Class: Metabolism > Glycan biosynthesis and metabolism

Cell surface proteins can be attached to the cell membrane via the glycolipid structure called glycosylphosphatidylinositol (GPI) anchor. Hundreds of GPI-anchored proteins have been identified in many eukaryotes ranging from protozoa and fungi to mammals. All protein-linked GPI anchors share a common core structure, characterized by the substructure Man (a1-4) GlcN (a1-6) myo-inositol-1P-lipid. Biosynthesis of GPI anchors proceeds in three stages: (i) preassembly of a GPI precursor in the ER membrane, (ii) attachment of the GPI to the C-terminus of a newly synthesized protein in the lumen of the ER, and (iii) lipid remodeling and/or carbohydrate side-chain modifications in the ER and the Golgi. Defects of GPI anchor biosynthesis gene result in a genetic disorder, paroxysmal nocturnal hemoglobinuria.

GPI-anchor biosynthesis, core oligosaccharide (module M00065, complete in this genome)
Step 1: 1-Phosphatidyl-D-myo-inositol => (GlcNAc)1 (Ino-P)1. UDP-N-acetyl-D-glucosamine + 1-Phosphatidyl-D-myo-inositol <=> UDP + G00143 (R05916, EC 2.4.1.198). Catalysed by phosphatidylinositol N-acetylglucosaminyltransferase subunit A: PIGA (120994619); phosphatidylinositol N-acetylglucosaminyltransferase subunit H: PIGH (120977189); phosphatidylinositol N-acetylglucosaminyltransferase subunit C: PIGC (120979518); phosphatidylinositol N-acetylglucosaminyltransferase subunit Q: PIGQ (121008225); phosphatidylinositol N-acetylglucosaminyltransferase subunit P: PIGP (120994490); dolichol phosphate-mannose biosynthesis regulatory protein: DPM2 (120977187); phosphatidylinositol N-acetylglucosaminyltransferase subunit Y: PIGY (120989772).
Step 2: (GlcNAc)1 (Ino-P)1 => (GlcN)1 (Ino-P)1. G00143 + H2O <=> G00144 + Acetate (R05917, EC 3.5.1.89). Catalysed by N-acetylglucosaminylphosphatidylinositol deacetylase: PIGL (120994645).
Step 3: (GlcN)1 (Ino-P)1 => (GlcN)1 (Ino(acyl)-P)1. G00144 + Palmitoyl-CoA <=> G00145 + CoA (R05918, EC 2.3.-.-). Catalysed by glucosaminylphosphatidylinositol acyltransferase: PIGW (120996437).
Step 4: (GlcN)1 (Ino(acyl)-P)1 => (GlcN)1 (Ino(acyl)-P)1 (Man)1. Dolichyl phosphate D-mannose + G00145 <=> Dolichyl phosphate + G00146 (R05919, EC 2.4.1.-). Catalysed by GPI mannosyltransferase 1 subunit M: PIGM (121002385); GPI mannosyltransferase 1 subunit X: PIGX (120997610).
Step 5: (GlcN)1 (Ino(acyl)-P)1 (Man)1 <=> (GlcN)1 (Ino(acyl)-P)1 (Man)2. G00146 + Dolichyl phosphate D-mannose <=> G13128 + Dolichyl phosphate (R12350, EC 2.4.1.-). Catalysed by GPI mannosyltransferase 2: PIGV (120995206).
Step 6: (GlcN)1 (Ino(acyl)-P)1 (Man)2 <=> (GlcN)1 (Ino(acyl)-P)1 (Man)2 (EtN)1 (P)1. G13128 + Phosphatidylethanolamine <=> G00148 + 1,2-Diacyl-sn-glycerol (R12351, EC 2.7.-.-). Catalysed by GPI ethanolamine phosphate transferase 1: PIGN (121001224).
Step 7: (GlcN)1 (Ino(acyl)-P)1 (Man)2 (EtN)1 (P)1 => (GlcN)1 (Ino(acyl)-P)1 (Man)3 (EtN)1 (P)1. Dolichyl phosphate D-mannose + G00148 <=> Dolichyl phosphate + G00149 (R05922, EC 2.4.1.-). Catalysed by GPI mannosyltransferase 3: PIGB (120985782).
Step 8: (GlcN)1 (Ino(acyl)-P)1 (Man)3 (EtN)1 (P)1 => (GlcN)1 (Ino(acyl)-P)1 (Man)3 (EtN)2 (P)2. Phosphatidylethanolamine + G00149 <=> 1,2-Diacyl-sn-glycerol + G13044 (R08107, EC 2.7.-.-). Catalysed by GPI ethanolamine phosphate transferase 2/3 subunit F: PIGF (120999435); GPI ethanolamine phosphate transferase 3 subunit O: PIGO (120992303).
Step 9: (GlcN)1 (Ino(acyl)-P)1 (Man)3 (EtN)2 (P)2 => (GlcN)1 (Ino(acyl)-P)1 (Man)3 (EtN)3 (P)3. Phosphatidylethanolamine + G13044 <=> 1,2-Diacyl-sn-glycerol + G13152 (R12702, EC 2.7.-.-). Catalysed by GPI ethanolamine phosphate transferase 2/3 subunit F: PIGF; ethanolamine phosphate transferase 2 subunit G: PIGG (120989482).

GPI-anchor remodeling (module M00983, complete in this genome)
Step 1: C22970 => C22971. C22970 + H2O <=> C22971 + Hexadecanoic acid (R13398, EC 3.-.-.-). Catalysed by GPI inositol-deacylase: PGAP1 (121008905).
Step 2: C22971 => C22963. C22971 + H2O <=> C22963 + Ethanolamine phosphate (R13399, EC 3.1.-.-). Catalysed by ethanolamine phosphate phosphodiesterase: MPPE1 (121002197).
Step 3: C22963 => C22964. C22963 + H2O <=> C22964 + Unsaturated fatty acid (R13394, EC 3.1.1.-). Catalysed by post-GPI attachment to proteins factor 3: PGAP3 (121004374).
Step 4: C22964 => C22965. C22964 + Stearoyl-CoA <=> C22965 + CoA (R13396, EC 2.3.1.-). Catalysed by post-GPI attachment to proteins factor 2: PGAP2 (120996615).

Further reactions
- (GlcN)1 (Ino-P)1 => 6-(alpha-D-glucosaminyl)-1D-myo-inositol. G00144 + H2O <=> 6-(alpha-D-glucosaminyl)-1D-myo-inositol + Phosphatidate (R06623, EC 3.1.4.50). Catalysed by glycosylphosphatidylinositol phospholipase D: GPLD1 (121001703).
- Dolichyl phosphate D-mannose + (GlcN)1 (Ino(acyl)-P)1 (Man)3 (EtN)1 (P)1 => (GlcN)1 (Ino(acyl)-P)1 (Man)4 (EtN)1 (P)1. Dolichyl phosphate D-mannose + G00149 <=> Dolichyl phosphate + G00140 (R07129, EC 2.4.1.-). Catalysed by GPI mannosyltransferase 4: PIGZ (120999120).
- (GlcN)1 (Ino(acyl)-P)1 (Man)4 (EtN)1 (P)1 + Phosphatidylethanolamine => (GlcN)1 (Ino(acyl)-P)1 (Man)4 (EtN)2 (P)2. Phosphatidylethanolamine + G00140 <=> 1,2-Diacyl-sn-glycerol + G00141 (R05923, EC 2.7.-.-). Catalysed by GPI ethanolamine phosphate transferase 2/3 subunit F: PIGF; GPI ethanolamine phosphate transferase 3 subunit O: PIGO.
- (GlcN)1 (Ino(acyl)-P)1 (Man)4 (EtN)2 (P)2 + Phosphatidylethanolamine => (GlcN)1 (Ino(acyl)-P)1 (Man)4 (EtN)3 (P)3. Phosphatidylethanolamine + G00141 <=> 1,2-Diacyl-sn-glycerol + G00151 (R05924, EC 2.7.-.-). Catalysed by GPI ethanolamine phosphate transferase 2/3 subunit F: PIGF; ethanolamine phosphate transferase 2 subunit G: PIGG.
- C22972 => Hexadecanoic acid + C22966. C22972 + H2O <=> C22966 + Hexadecanoic acid (R12687, EC 3.-.-.-). Catalysed by GPI inositol-deacylase: PGAP1.
- C22966 => C22967. C22966 + H2O <=> C22967 + Unsaturated fatty acid (R13395, EC 3.1.1.-). Catalysed by post-GPI attachment to proteins factor 3: PGAP3.
- (GlcN)1 (Man)3 (EtN)2 (P)2 (protein)1 (Ino-P)1 => (GalNAc)1 (GlcN)1 (Man)3 (EtN)2 (P)2 (protein)1 (Ino-P)1. UDP-N-acetyl-D-galactosamine + G13046 <=> UDP + G13350 (R13390). Catalysed by post-GPI attachment to proteins factor 4: PGAP4 (121004910).
- (GalNAc)1 (GlcN)1 (Man)3 (EtN)2 (P)2 (protein)1 (Ino-P)1 => (Gal)1 (GalNAc)1 (GlcN)1 (Man)3 (EtN)2 (P)2 (protein)1 (Ino-P)1. UDP-D-galactose + G13350 <=> UDP + G13351 (R13391, EC 2.4.1.62). Catalysed by ganglioside galactosyltransferase: B3GALT4 (121009481).

Other genes on the map
- GPAA1 (121002802): GPI-anchor transamidase subunit GAA1 [K05289]
- PIGK (120979085): GPI-anchor transamidase subunit K [K05290]
- PIGS (120994694): GPI-anchor transamidase subunit S [K05291]
- PIGT (121004225): GPI-anchor transamidase subunit T [K05292]
- PIGU (121005420): GPI-anchor transamidase subunit U [K05293]

Modules complete in this genome
- GPI-anchor biosynthesis, core oligosaccharide (M00065)
- GPI-anchor remodeling (M00983)
